Type IV secretion system in Ketogulonicigenium vulgare Y25

Genome GCF_000164885.1 (Alphaproteobacteria); 9 of 18 orthologous groups present.

- VirB4, Type IV secretion system ATPase VirB4 (COG3451): EIO_RS14245 (WP_013368411.1, 816 aa)
- VirB9, Type IV secretion/DNA transfer system protein VirB9/TraO/TrbG/CagX (COG3504): EIO_RS14270 (WP_013368416.1, 337 aa)
- VirB10, Type IV secretion/DNA transfer system protein VirB10/TraF (COG2948): EIO_RS14275 (WP_013368417.1, 377 aa)
- VirD2, Type IV secretion/DNA transfer system DNA endonuclease (relaxase) VirD2 (COG3843): EIO_RS17940 (WP_254656199.1, 521 aa), EIO_RS18360 (WP_254656207.1, 185 aa)
- VirD4, Type IV secretion/DNA transfer system ATPase VirD4/TraG/TraD (COG3505): EIO_RS14220 (WP_013368406.1, 662 aa)
- TraF, Type IV secretion/DNA transfer system protease TraF (COG4959): EIO_RS14175 (WP_013368397.1, 181 aa)
- TrbD, Type IV secretion/DNA transfer system protein TrbD, VirB3/TrbD family (COG5268): EIO_RS14240 (WP_013368410.1, 93 aa)
- TrbF, Type IV secretion/DNA transfer system protein TrbF, VirB8/TrbF family (COG3701): EIO_RS14265 (WP_013368415.1, 229 aa)
- TrbL, Type IV secretion/DNA transfer system protein TrbL, VirB6//TrbL family (COG3846): EIO_RS14260 (WP_013368414.1, 455 aa)
Not found in this genome: VirB1 (COG6031), VirB2 (COG3838), VirB3 (COG3702), VirB5 (COG6032), VirB6 (COG3704), VirB7 (COG6033), VirB8 (COG3736), VirB11 (COG0630), VirJ (COG3946)
